RNA degradation - Candidatus Nitrosopelagicus brevis
KEGG pathway nbv03018
Organism: Candidatus Nitrosopelagicus brevis (Prokaryotes > Archaea > Nitrososphaerota > Nitrosopelagicus)
Derived from the reference map by orthology, which does not show that the pathway is active here.
Class: Genetic Information Processing > Folding, sorting and degradation

The correct processing, quality control and turnover of cellular RNA molecules are critical to many aspects in the expression of genetic information. In eukaryotes, two major pathways of mRNA decay exist and both pathways are initiated by poly(A) shortening of the mRNA. In the 5' to 3' pathway, this is followed by decapping which then permits the 5' to 3' exonucleolytic degradation of transcripts. In the 3' to 5' pathway, the exosome, a large multisubunit complex, plays a key role. The exosome exists in archaeal cells, too. In bacteria, endoribonuclease E, a key enzyme involved in RNA decay and processing, organizes a protein complex called degradosome. RNase E or R interacts with the phosphate-dependent exoribonuclease polynucleotide phosphorylase, DEAD-box helicases, and additional factors in the RNA-degrading complex.

Genes:
- T478_1280: exosome complex exonuclease RRP4 N-terminal region [K07573]
- T478_0404: KH domain protein [K03679]
- T478_0406: 3' exoribonuclease family, domain 1 [K12589]
- T478_0405: exosome complex exonuclease 1 [K11600]
- eno (T478_0249): enolase, N-terminal domain / enolase, C-terminal TIM barrel domain multi-domain protein [K01689; EC 4.2.1.11]
- T478_0529: DEAD/DEAH box helicase [K05592; EC 5.6.2.7]
- dnaK (T478_0108): chaperone protein DnaK [K04043]
